Organism: Paecilomyces variotii. Proteins placed by automatic annotation (unreviewed entries).

Sub-pathway: AMP from IMP
Step 1 of 2: adenylosuccinate synthase (EC 6.3.4.4). Genes: C8Q69DRAFT_92504 (A0A443HKF9)
  IMP + L-aspartate + GTP = N(6)-(1,2-dicarboxyethyl)-AMP + GDP + phosphate + 2 H(+) [RHEA:15753]
Step 2 of 2: adenylosuccinate lyase (EC 4.3.2.2). Genes: C8Q69DRAFT_397460 (A0A443I258)
  (2S)-2-[5-amino-1-(5-phospho-beta-D-ribosyl)imidazole-4-carboxamido]succinate = 5-amino-1-(5-phospho-beta-D-ribosyl)imidazole-4-carboxamide + fumarate [RHEA:23920]
  N(6)-(1,2-dicarboxyethyl)-AMP = fumarate + AMP [RHEA:16853]

Pathway: AMP biosynthesis via de novo pathway (purine metabolism) in Paecilomyces variotii.
